Lysine biosynthesis VI

Organism: Physcomitrella patens
Source: Plant Reactome R-PPA-1119419; GO: obsolete L-lysine biosynthetic process via diaminopimelate (GO:0009089)

Inferred computationally, by protein orthology, from the curated rice pathway; names of forms and residue numbers follow that pathway's proteins.

Parent pathway: Amino acid biosynthesis

Steps (the source gives no order; links and order are inferred where one step's product is used by another):

Step 1: aspartate kinase plastidic
Equation: L-Asp + ATP => 4-Phospho-L-aspartate + ADP
Compartment: plastid stroma
Catalysed by: aspartate kinase, aspartate kinase activity (EC 2.7.2.4)
Where:
  L-Asp = L-aspartate(1-)
  4-Phospho-L-aspartate = 4-phospho-L-aspartic acid
  aspartate kinase = any of Homologues of aspartokinase (LOC_OS03G63330.1), Homologues of bifunctional aspartokinase/homoserine dehydrogenase (LOC_OS08G25390.1)
  Homologues of aspartokinase (LOC_OS03G63330.1) = any of LOC112274148, LOC112274716
  Homologues of bifunctional aspartokinase/homoserine dehydrogenase (LOC_OS08G25390.1) = any of LOC112277534, Pp3c5_15490, LOC112293631
Leads to: step 2

Step 2: aspartate-semialdehyde dehydrogenase plastidic
Equation: 4-Phospho-L-aspartate + NADPH + H+ => L-Aspartate 4-semialdehyde + NADP+ + Pi
Compartment: plastid stroma
Catalysed by: LOC112282327, aspartate-semialdehyde dehydrogenase (NADP+) activity (EC 1.2.1.11)
Where:
  L-Aspartate 4-semialdehyde = L-aspartic 4-semialdehyde
Follows, from another pathway: aspartate kinase (in Homoserine biosynthesis)
Leads to: step 3

Step 3: dihydrodipicolinate synthase plastidic
Equation: L-Aspartate 4-semialdehyde + PYR => 2,3-Dihydrodipicolinate + 2 H2O
Compartment: plastid stroma
Catalysed by: Homologues of dihydrodipicolinate synthase (LOC_OS04G18200.1), amine-lyase activity (EC 4.3.3)
Where:
  PYR = pyruvate
  2,3-Dihydrodipicolinate = (S)-2,3-dihydrodipicolinic acid
  Homologues of dihydrodipicolinate synthase (LOC_OS04G18200.1) = any of LOC112282977, LOC112284082
Leads to: step 4

Step 4: dihydrodipicolinate reductase plastidic
Equation: 2,3-Dihydrodipicolinate + H+ + NAD(P)H => L-2,3,4,5-Tetrahydrodipicolinate + NAD(P)+
Compartment: plastid stroma
Catalysed by: dihydrodipicolinate reductase, 4-hydroxy-tetrahydrodipicolinate reductase activity (EC 1.17.1.8)
Where:
  NAD(P)H = any of NADH, NADPH
  L-2,3,4,5-Tetrahydrodipicolinate = (S)-2,3,4,5-tetrahydrodipicolinate(2-)
  NAD(P)+ = any of NAD+, NADP+
  dihydrodipicolinate reductase = any of LOC112292673, LOC112274247
Follows, from another pathway: dihydrodipicolinate synthase (in Lysine biosynthesis I)
Leads to: step 5

Step 5: diaminopimelate aminotransferase plastidic
Equation: L-2,3,4,5-Tetrahydrodipicolinate + L-Glu + H2O => LL-2,6-Diaminopimelate + 2OG
Compartment: plastid stroma
Catalysed by: LOC112290581, transaminase activity (EC 2.6.1)
Where:
  L-Glu = L-glutamate(1-)
  LL-2,6-Diaminopimelate = LL-2,6-diaminopimelic acid
  2OG = 2-oxoglutarate(2-)
Follows, from another pathway: dihydrodipicolinate reductase (in Lysine biosynthesis I)

Step 6: diaminopimelate decarboxylase plastidic
Equation: H+ + meso-diaminopimelate => CO2 + L-Lys
Compartment: plastid stroma
Catalysed by: Homologues of pyridoxal-dependent decarboxylase protein (LOC_OS02G24354.1), diaminopimelate decarboxylase activity (EC 4.1.1.20)
Where:
  meso-diaminopimelate = meso-2,6-diaminopimelic acid
  L-Lys = L-lysinium(1+)
  Homologues of pyridoxal-dependent decarboxylase protein (LOC_OS02G24354.1) = any of LOC112276827, LOC112275933

Members (13): LOC112274148, LOC112274247, LOC112274716, LOC112275933, LOC112276827, LOC112277534, LOC112282327, LOC112282977, LOC112284082, LOC112290581, LOC112292673, LOC112293631, Pp3c5_15490